MapMan bin: Cell cycle organisation > DNA replication > elongation > single-stranded-DNA binding RPA complex > component RPA1
Species: Trifolium pratense
Database: MapMan bin assignment (PLAZA 5.0)
Identifier: 13.2.3.5.1
Parent bin: Cell cycle organisation > DNA replication > elongation > single-stranded-DNA binding RPA complex

Genes assigned to this bin (3):
- TPR.G2021
- TPR.G10916
- TPR.G17277
